Glycerophospholipid metabolism in Marivirga tractuosa DSM 4126

Class: Membrane lipid metabolism. Proteins placed by automatic annotation (unreviewed entries).

Member: glycerol-3-phosphate dehydrogenase [NAD(P)(+)] (EC 1.1.1.94); glycerol-3-phosphate dehydrogenase (NAD(+)) (EC 1.1.1.8). Genes: gpsA (Ftrac_3756, E4TR71)
  sn-glycerol 3-phosphate + NAD(+) = dihydroxyacetone phosphate + NADH + H(+) [RHEA:11092]
  sn-glycerol 3-phosphate + NADP(+) = dihydroxyacetone phosphate + NADPH + H(+) [RHEA:11096]
